Methane metabolism in Citrobacter braakii
Subsystem of Citrobacter_braakii_strain_FDAARGOS_638_strain_Not_applicable_SEED_model (emmamglass/reconstructor), a genome-scale metabolic model of Citrobacter braakii. It holds 5 reactions and 10 genes.
The model file names no subsystems; reactions are grouped by the subsystem or pathway that their identifiers have in BiGG, VMH, KEGG or MetaCyc, so a group may be only a fragment of its pathway.

1. S-(hydroxymethyl)glutathione dehydrogenase (rxn04792_c0), EC 1.-.-.-, 1.1.1.284
   NAD + S-(Hydroxymethyl)glutathione ⇌ NADH + H+ + S-Formylglutathione  (cytosol_0)
   Genes: fig|57706.84.peg.3668

2. D arabino hex 3 ulose 6 phosphate isomerase (rxn03644_c0), EC 5.3.1.27
   D-arabino-6-Phospho-hex-3-ulose ⇌ D-fructose-6-phosphate  (cytosol_0)
   Genes: fig|57706.84.peg.1109

3. ATP:D-fructose-6-phosphate 1-phosphotransferase (rxn00545_c0), EC 2.7.1.11
   ATP + D-fructose-6-phosphate ⇌ ADP + H+ + D-fructose-1,6-bisphosphate  (cytosol_0)
   Genes: fig|57706.84.peg.4066 or fig|57706.84.peg.1474

4. D-Fructose-1,6-bisphosphate 1-phosphohydrolase (rxn00549_c0), EC 3.1.3.11
   H2O + D-fructose-1,6-bisphosphate → Phosphate + D-fructose-6-phosphate  (cytosol_0)
   Genes: (fig|57706.84.peg.1484 or fig|57706.84.peg.470) or fig|57706.84.peg.1819 or fig|57706.84.peg.4452

5. D fructose 1 6 bisphosphate D glyceraldehyde 3 phosphate lyase glycerone phosphate forming (rxn00786_c0), EC 4.1.2.13
   D-fructose-1,6-bisphosphate ⇌ Glycerone-phosphate + Glyceraldehyde3-phosphate  (cytosol_0)
   Genes: fig|57706.84.peg.460 or fig|57706.84.peg.4542